Pathway: Porphyrin metabolism - Zonotrichia leucophrys gambelii (white-crowned sparrow)
KEGG pathway zle00860
Organism: Zonotrichia leucophrys gambelii (white-crowned sparrow) (Eukaryotes > Animals > Birds > Passeriformes)
Projected from a reference pathway through KEGG orthologs, so not all of it need apply to this organism.
Only part of this genome's gene assignments is listed here.
Class: Metabolism > Metabolism of cofactors and vitamins

## Heme biosynthesis, animals and fungi, glycine => heme (module M00868, complete in this genome)
Step 1: Glycine => 5-Aminolevulinate. Succinyl-CoA + Glycine <=> 5-Aminolevulinate + CoA + CO2 (R00830, EC 2.3.1.37). Catalysed by 5-aminolevulinate synthase: ALAS1 (135453281), 135460809.
Step 2: 5-Aminolevulinate => Porphobilinogen. 2 5-Aminolevulinate <=> Porphobilinogen + 2 H2O (R00036, EC 4.2.1.24). Catalysed by porphobilinogen synthase: ALAD (135454971).
Step 3: Porphobilinogen => Hydroxymethylbilane. 4 Porphobilinogen + H2O <=> Hydroxymethylbilane + 4 Ammonia (R00084, EC 2.5.1.61). Catalysed by hydroxymethylbilane synthase: HMBS (135457547).
Step 4: Hydroxymethylbilane => Uroporphyrinogen III. Hydroxymethylbilane <=> Uroporphyrinogen III + H2O (R03165, EC 4.2.1.75). Catalysed by uroporphyrinogen-III synthase: UROS (135449366).
Step 5: Uroporphyrinogen III => Coproporphyrinogen III. Uroporphyrinogen III <=> Coproporphyrinogen III + 4 CO2 (R03197, EC 4.1.1.37). Catalysed by uroporphyrinogen decarboxylase: UROD (135450830).
Step 6: Coproporphyrinogen III => Protoporphyrinogen IX. Coproporphyrinogen III + Oxygen <=> Protoporphyrinogen IX + 2 CO2 + 2 H2O (R03220, EC 1.3.3.3). Catalysed by coproporphyrinogen III oxidase: CPOX (135451832).
Step 7: Protoporphyrinogen IX => Protoporphyrin. Protoporphyrinogen IX + 3 Oxygen <=> Protoporphyrin + 3 Hydrogen peroxide (R03222, EC 1.3.3.4). Catalysed by protoporphyrinogen/coproporphyrinogen III oxidase: PPOX (135457765).
Step 8: Protoporphyrin => Heme. Protoporphyrin + Fe2+ <=> Heme + 2 H+ (R00310, EC 4.98.1.1). Catalysed by protoporphyrin/coproporphyrin ferrochelatase: FECH (135459490).

## Heme biosynthesis, bacteria, glutamyl-tRNA => coproporphyrin III => heme (module M00926, partly present)
Step 1: L-Glutamyl-tRNA(Glu) => (S)-4-Amino-5-oxopentanoate. Reaction R04109.
Step 2: (S)-4-Amino-5-oxopentanoate => 5-Aminolevulinate. Reaction R02272.
Step 3: 5-Aminolevulinate => Porphobilinogen. Reaction R00036 (ALAD), as in step 2 of module M00868.
Step 4: Porphobilinogen => Hydroxymethylbilane. Reaction R00084 (HMBS), as in step 3 of module M00868.
Step 5: Hydroxymethylbilane => Uroporphyrinogen III. Reaction R03165 (UROS), as in step 4 of module M00868.
Step 6: Uroporphyrinogen III => Coproporphyrinogen III. Reaction R03197 (UROD), as in step 5 of module M00868.
Step 7: Coproporphyrinogen III => Coproporphyrin III. Coproporphyrinogen III + 3 Oxygen <=> Coproporphyrin III + 3 Hydrogen peroxide (R04178, EC 1.3.3.15). Catalysed by protoporphyrinogen/coproporphyrinogen III oxidase: PPOX.
Step 8: Coproporphyrin III => Fe-coproporphyrin III. Fe-coproporphyrin III + 2 H+ <=> Coproporphyrin III + Fe2+ (R11329, EC 4.99.1.9). Catalysed by protoporphyrin/coproporphyrin ferrochelatase: FECH.
Step 9: Fe-coproporphyrin III => Heme. Reaction R11522.

## Further reactions
* L-Glutamate => L-Glutamyl-tRNA(Glu). tRNA(Glu) + L-Glutamate + ATP <=> L-Glutamyl-tRNA(Glu) + Diphosphate + AMP (R05578, EC 6.1.1.17). Catalysed by glutamyl-tRNA synthetase: EARS2 (135454385); bifunctional glutamyl/prolyl-tRNA synthetase: EPRS1 (135445927).
* Cob(II)yrinate a,c diamide => Adenosyl cobyrinate a,c diamide. 2 ATP + 2 Cob(II)yrinate a,c diamide + [Reduced NADPH---hemoprotein reductase] <=> 2 Triphosphate + 2 Adenosyl cobyrinate a,c diamide + [Oxidized NADPH---hemoprotein reductase] (R12184, EC 2.5.1.17). Catalysed by cob(I)alamin adenosyltransferase: MMAB (135454713).
* Cob(I)yrinate a,c diamide => Adenosyl cobyrinate a,c diamide. Cob(I)yrinate a,c diamide + ATP <=> Adenosyl cobyrinate a,c diamide + Triphosphate (R05220, EC 2.5.1.17). Catalysed by cob(I)alamin adenosyltransferase: MMAB.
* Uroporphyrinogen I => Coproporphyrinogen I. Uroporphyrinogen I <=> Coproporphyrinogen I + 4 CO2 (R04972, EC 4.1.1.37). Catalysed by uroporphyrinogen decarboxylase: UROD.
* Heme <=> Biliverdin + Fe2+. Heme + 3 [Reduced NADPH---hemoprotein reductase] + 3 Oxygen <=> Biliverdin + CO + Fe2+ + 3 [Oxidized NADPH---hemoprotein reductase] + 3 H2O (R00311, EC 1.14.14.18). Catalysed by heme oxygenase 1: HMOX1 (135442570).
* Fe2+ => Fe3+. Oxygen + 4 Fe2+ + 4 H+ <=> 4 Fe3+ + 2 H2O (R00078, EC 1.16.3.1). Catalysed by ferritin heavy chain: FTH1 (135449013), 135460833; ceruloplasmin: CP (135451969); hephaestin: HEPH (135447621), HEPHL1 (135450563); frataxin: FXN (135460070).
* Biliverdin => Bilirubin. Bilirubin + NAD+ <=> Biliverdin + NADH + H+ (R02391, EC 1.3.1.24). Catalysed by biliverdin reductase: BLVRA (135443996); biliverdin reductase / flavin reductase: BLVRB (135441467).
* Bilirubin => Bilirubin beta-diglucuronide. 2 UDP-glucuronate + Bilirubin <=> 2 UDP + Bilirubin beta-diglucuronide (R02389, EC 2.4.1.17). Catalysed by glucuronosyltransferase: 135450575, 135450658, 135450660, 135450661, 135450670, 135450675.
* Bilirubin beta-diglucuronide => D-Urobilinogen. Bilirubin beta-diglucuronide + 2 H2O + 3 Reduced acceptor <=> D-Urobilinogen + 2 D-Glucuronate + 3 Acceptor (R04979, EC 3.2.1.31). Catalysed by beta-glucuronidase: GUSB (135455657).
* Biliverdin => Bilirubin. Bilirubin + NADP+ <=> Biliverdin + NADPH + H+ (R02393, EC 1.3.1.24). Catalysed by biliverdin reductase: BLVRA; biliverdin reductase / flavin reductase: BLVRB.
* Heme => Cytochrome c. Cytochrome c <=> Apocytochrome c + Heme (R02480, EC 4.4.1.17). Catalysed by cytochrome c heme-lyase: 135450778.
* Heme => Heme O. Heme + H2O + trans,trans-Farnesyl diphosphate <=> Heme O + Diphosphate (R07411, EC 2.5.1.141). Catalysed by heme o synthase: 135455463.
* Heme O => Heme A. Heme O + H2O + 2 Acceptor <=> Heme A + 2 Reduced acceptor (R07412, EC 1.17.99.9). Catalysed by heme a synthase: COX15 (135449383).
* Cob(I)alamin => Cobamide coenzyme. ATP + Cob(I)alamin <=> Triphosphate + Cobamide coenzyme (R01492, EC 2.5.1.17). Catalysed by cob(I)alamin adenosyltransferase: MMAB.
* Cobinamide => Adenosyl cobinamide. ATP + Cobinamide <=> Triphosphate + Adenosyl cobinamide (R07268, EC 2.5.1.17). Catalysed by cob(I)alamin adenosyltransferase: MMAB.

## Modules complete in this genome
* Heme biosynthesis, animals and fungi, glycine => heme (M00868)
